EMBL GEMs Lewinella persica DSM 23188: Membrane bioenergetics
Organism: Lewinella persica DSM 23188
3 reactions and 1 gene.
The model file names no subsystems; reactions are grouped by the subsystem or pathway that their identifiers have in BiGG, VMH, KEGG or MetaCyc, so a group may be only a fragment of its pathway.

1. FMN reductase  NADPH dependent
   FMN + H+ + NADPH → NADP+ + Flavin mononucleotide reduced  (cytosol)

2. Menaquinol oxidase  71 protons
   2 H+ [cytosol] + 0.5 O2 [cytosol] + Menaquinol 7 [cytosol] → H2O [cytosol] + 2 H+ [extracellular space] + Menaquinone 7 [cytosol]

3. NADH dehydrogenase  Menaquinone 7  no proton
   H+ + NADH + Menaquinone 7 → NAD+ + Menaquinol 7  (cytosol)
   Genes: WP_020569136.1